RNA biosynthesis > transcriptional regulation > GRF-GIF transcription factor complex > component GRF
Allium sativum, MapMan bin assignment (PLAZA 5.0)

Identifier: 15.5.50.1
Parent bin: RNA biosynthesis > transcriptional regulation > GRF-GIF transcription factor complex

Genes assigned to this bin (10):
Asa2G02477 Asa4G04610 Asa1G00241 Asa5G05475 Asa0G00129 Asa6G02709 Asa6G05566 Asa2G05391 Asa6G01296 Asa1G02690
